L-methionine biosynthesis via salvage pathway in Leptospira jelokensis

Class: Amino-acid biosynthesis. Proteins placed by automatic annotation (unreviewed entries).

Sub-pathway: L-methionine from S-methyl-5-thio-alpha-D-ribose 1-phosphate
Step 1 of 6: S-methyl-5-thioribose-1-phosphate isomerase (EC 5.3.1.23). Genes: mtnA (EHQ62_18220, A0A4Z0ZUZ3)
  5-(methylsulfanyl)-alpha-D-ribose 1-phosphate = 5-(methylsulfanyl)-D-ribulose 1-phosphate [RHEA:19989]
Step 2 of 6: methylthioribulose 1-phosphate dehydratase (EC 4.2.1.109). Genes: mtnB (EHQ62_14840, A0A4Z0ZR51)
  5-(methylsulfanyl)-D-ribulose 1-phosphate = 5-methylsulfanyl-2,3-dioxopentyl phosphate + H2O [RHEA:15549]
Step 5 of 6: acireductone dioxygenase (Ni(2+)-requiring) (EC 1.13.11.53); acireductone dioxygenase (Fe(2+)-requiring) (EC 1.13.11.54). Genes: mtnD (EHQ62_05540, A0A4Z1A5S5)
  1,2-dihydroxy-5-(methylsulfanyl)pent-1-en-3-one + O2 = 3-(methylsulfanyl)propanoate + CO + formate + 2 H(+) [RHEA:14161]
  1,2-dihydroxy-5-(methylsulfanyl)pent-1-en-3-one + O2 = 4-methylsulfanyl-2-oxobutanoate + formate + 2 H(+) [RHEA:24504]
